Inorganic Ion Transport and Metabolism in Lactobacillus psittaci DSM 15354
Subsystem of EMBL GEMs Lactobacillus psittaci DSM 15354, a genome-scale metabolic model of Lactobacillus psittaci DSM 15354. It holds 30 reactions and 12 genes.
The model file names no subsystems; reactions are grouped by the subsystem or pathway that their identifiers have in BiGG, VMH, KEGG or MetaCyc, so a group may be only a fragment of its pathway.

reaction | equation | compartment | EC | gene rule | PMID
Chloride transport out via proton antiport (2:1) (periplasm) | H+ [cytosol] + 2 Chloride [periplasm] → 2 Chloride [cytosol] + H+ [periplasm] | several | - | WP_027825051.1 | -
Cuprous Oxidase (Cu+1) | 4 Cu+ + 4 H+ + O2 → 4 Cu2+ + 2 H2O | periplasm | 1.16.3 | WP_027824980.1 | -
Copper (Cu+2) ABC transporter (periplasm) | ATP [cytosol] + Cu2+ [cytosol] + H2O [cytosol] → ADP [cytosol] + H+ [cytosol] + Phosphate [cytosol] + Cu2+ [periplasm] | several | 3.6.3.4 | WP_027824697.1 | -
Iron (II) transport via ABC system (periplasm) | ATP [cytosol] + H2O [cytosol] + Fe2+ [periplasm] → ADP [cytosol] + Fe2+ [cytosol] + H+ [cytosol] + Phosphate [cytosol] | several | - | WP_027825209.1 or WP_027825624.1 | -
Fe-enterobactin transport via ABC system (periplasm) | ATP [cytosol] + H2O [cytosol] + Fe-enterobactin [periplasm] → ADP [cytosol] + Fe-enterobactin [cytosol] + H+ [cytosol] + Phosphate [cytosol] | several | 3.6.3.34 | - | -
Fe-enterobactin reduction (Fe(III)-unloading) | FADH2 + 2 Fe-enterobactin → 2 Enterochelin + FAD + 2 Fe2+ + 2 H+ | cytosol | - | - | -
Enterochelin Esterase | Enterochelin + 3 H2O → 3 2,3-dihydroxybenzoylserine + 3 H+ | cytosol | 3.1.1 | - | -
Enterochelin transport (secretion periplasm) | Enterochelin [periplasm] + H+ [periplasm] → H+ [cytosol] + Enterochelin [extracellular space] | several | - | - | -
Ferroxidase | 4 Fe2+ + 4 H+ + O2 → 4 Fe3+ + 2 H2O | periplasm | 1.16.3.1 | WP_027824980.1 | -
Iron (III) transport via ABC system (periplasm to cytoplasm) | ATP [cytosol] + H2O [cytosol] + Fe3+ [periplasm] → ADP [cytosol] + Fe3+ [cytosol] + H+ [cytosol] + Phosphate [cytosol] | several | 3.6.3.30 | - | -
Hydrogen sulfide oxidation | Hydrogen sulfide + 2 O2 → 2 H+ + Sulfate | cytosol | - | - | -
Potassium transport in via proton symport (periplasm) | H+ [periplasm] + Potassium [periplasm] → H+ [cytosol] + Potassium [cytosol] | several | - | WP_027825331.1 | -
Magnesium (Mg+2) ABC transporter (ubtake, periplasm) | ATP [cytosol] + H2O [cytosol] + Magnesium [periplasm] → ADP [cytosol] + H+ [cytosol] + Magnesium [cytosol] + Phosphate [cytosol] | several | 3.6.3.2 | WP_027824930.1 or WP_027825029.1 or WP_027825132.1 | -
Ammonia reversible transport (periplasm) | Ammonium [periplasm] ⇌ Ammonium [cytosol] | several | - | none (spontaneous) | -
O2 transport via diffusion (periplasm) | O2 [periplasm] ⇌ O2 [cytosol] | several | - | none (spontaneous) | -
Phosphate reversible transport via symport (periplasm) | H+ [periplasm] + Phosphate [periplasm] ⇌ H+ [cytosol] + Phosphate [cytosol] | several | - | WP_027824814.1 | -
Salmochelin S4 Fe III transport via ABC system periplasm | ATP [cytosol] + H2O [cytosol] + Salmochelin-S4-Fe-III [periplasm] → ADP [cytosol] + H+ [cytosol] + Phosphate [cytosol] + Salmochelin-S4-Fe-III [cytosol] | several | - | - | -
Salmochelin S4 Fe III reduction Fe III unloading | FADH2 + 2 Salmochelin-S4-Fe-III → FAD + 2 Fe2+ + 2 H+ + 2 Salmochelin-S4 | cytosol | - | - | -
Salmochelin S4 transport secretion periplasm | H+ [periplasm] + Salmochelin-S4 [periplasm] → H+ [cytosol] + Salmochelin-S4 [extracellular space] | several | - | - | -
Cadmium (Cd+2) transport out via proton antiport (periplasm) | Cadmium [cytosol] + H+ [periplasm] → H+ [cytosol] + Cadmium [periplasm] | several | - | WP_027825749.1 | -
Cadmium (+2) transport in via permease (no H+) | Cadmium [periplasm] → Cadmium [cytosol] | several | - | - | -
Cobalt (Co+2) ABC transporter (periplasm) | ATP [cytosol] + Co2+ [cytosol] + H2O [cytosol] → ADP [cytosol] + H+ [cytosol] + Phosphate [cytosol] + Co2+ [periplasm] | several | - | WP_027825075.1 | -
Cobalt II transport via ABC system periplasm I | ATP [cytosol] + H2O [cytosol] + Co2+ [periplasm] → ADP [cytosol] + Co2+ [cytosol] + H+ [cytosol] + Phosphate [cytosol] | several | - | - | -
Cobalt (Co+2) transport out via proton antiport (periplasm) | Co2+ [cytosol] + H+ [periplasm] → H+ [cytosol] + Co2+ [periplasm] | several | - | WP_027825749.1 | -
Manganese (Mn+2) transport out via proton antiport (periplasm) | Mn2+ [cytosol] + H+ [periplasm] → H+ [cytosol] + Mn2+ [periplasm] | several | - | WP_027825749.1 | -
Manganese transport in via permease (no H+) | Mn2+ [periplasm] → Mn2+ [cytosol] | several | - | - | -
Nickle (Ni+2) transport out via proton antiport (periplasm) | Nickel [cytosol] + H+ [periplasm] → H+ [cytosol] + Nickel [periplasm] | several | - | WP_027825749.1 | -
Nickel transport via ABC system (uptake, periplasm) | ATP [cytosol] + H2O [cytosol] + Nickel [periplasm] → ADP [cytosol] + H+ [cytosol] + Nickel [cytosol] + Phosphate [cytosol] | several | 3.6.3.24 | WP_027824930.1 | -
Zinc (Zn+2) transport out via proton antiport (periplasm) | Zinc [cytosol] + H+ [periplasm] → H+ [cytosol] + Zinc [periplasm] | several | - | WP_027825749.1 | -
Zinc transport in via permease (no H+) | Zinc [periplasm] → Zinc [cytosol] | several | - | - | -